MapMan bin: Chromatin organisation > DNA methylation > RNA-independent DNA methylation
Species: Calamus simplicifolius
Database: MapMan bin assignment (PLAZA 5.0)
Identifier: 12.5.2
Parent bin: Chromatin organisation > DNA methylation
Child terms with annotated genes: Chromatin organisation > DNA methylation > RNA-independent DNA methylation > chromatin remodeling factor (DDM1) (1); Chromatin organisation > DNA methylation > RNA-independent DNA methylation > DNA methyltransferase (MET) (18); Chromatin organisation > DNA methylation > RNA-independent DNA methylation > regulatory cofactor (ORTH/VIM) (5); Chromatin organisation > DNA methylation > RNA-independent DNA methylation > DNA chromomethylase (CMT) (2); Chromatin organisation > DNA methylation > RNA-independent DNA methylation > ASI1-AIPP1-EDM2 chromatin silencing regulator complex (4); Chromatin organisation > DNA methylation > RNA-independent DNA methylation > BRAT1-BRP1 anti-silencing regulator complex (2)

Chromatin organisation > DNA methylation > RNA-independent DNA methylation > chromatin remodeling factor (DDM1) (1):
CALSI_Maker00010131

Chromatin organisation > DNA methylation > RNA-independent DNA methylation > DNA methyltransferase (MET) (18):
CALSI_Maker00006393, CALSI_Maker00006822, CALSI_Maker00008441, CALSI_Maker00013833, CALSI_Maker00013834, CALSI_Maker00015822, CALSI_Maker00015823, CALSI_Maker00018162, CALSI_Maker00025683, CALSI_Maker00029915, CALSI_Maker00030190, CALSI_Maker00030191, CALSI_Maker00030715, CALSI_Maker00031152, CALSI_Maker00031178, CALSI_Maker00040406, CALSI_Maker00042526, CALSI_Maker00049813

Chromatin organisation > DNA methylation > RNA-independent DNA methylation > regulatory cofactor (ORTH/VIM) (5):
CALSI_Maker00000216, CALSI_Maker00039034, CALSI_Maker00031726, CALSI_Maker00039927, CALSI_Maker00017573

Chromatin organisation > DNA methylation > RNA-independent DNA methylation > DNA chromomethylase (CMT) (2):
CALSI_Maker00046919, CALSI_Maker00044204

Chromatin organisation > DNA methylation > RNA-independent DNA methylation > ASI1-AIPP1-EDM2 chromatin silencing regulator complex (4):
CALSI_Maker00005619, CALSI_Maker00040121, CALSI_Maker00013832, CALSI_Maker00006884

Chromatin organisation > DNA methylation > RNA-independent DNA methylation > BRAT1-BRP1 anti-silencing regulator complex (2):
CALSI_Maker00005038, CALSI_Maker00035047
